AMP biosynthesis via de novo pathway in Anaerobranca californiensis DSM 14826

Class: Purine metabolism. Proteins placed by automatic annotation (unreviewed entries).

Sub-pathway: AMP from IMP
Step 1 of 2: adenylosuccinate synthase (EC 6.3.4.4). Genes: purA (SAMN02745227_00648, A0A1M6M453)
  IMP + L-aspartate + GTP = N(6)-(1,2-dicarboxyethyl)-AMP + GDP + phosphate + 2 H(+) [RHEA:15753]
Step 2 of 2: adenylosuccinate lyase (EC 4.3.2.2). Genes: SAMN02745227_01572 (A0A1M6PWP5)
  (2S)-2-[5-amino-1-(5-phospho-beta-D-ribosyl)imidazole-4-carboxamido]succinate = 5-amino-1-(5-phospho-beta-D-ribosyl)imidazole-4-carboxamide + fumarate [RHEA:23920]
  N(6)-(1,2-dicarboxyethyl)-AMP = fumarate + AMP [RHEA:16853]
